Organism: Homo sapiens
Modification: phosphorylation
Evidence: text mining, prediction, high-throughput screens or automatic expansion of pathway diagrams; not curated as such by hand; the effect may be indirect

Proteins and sites reported downstream:
1. RELA: Ser536 [REACH; PMID 17932028]
2. TP53: Ser15 [REACH; PMID 26775629]

Upstream protein: TLR8
Protein name: Toll-like receptor 8